Organism: Trifolium pratense
Source: MapMan bin assignment (PLAZA 5.0)

Genes assigned to this bin (2):
- TPR.G17590
- TPR.G17395

MapMan bin: Protein translocation > peroxisome > PEX19 insertion system > PEX3-recruiting component PEX16
Identifier: 23.4.2.3
Parent bin: Protein translocation > peroxisome > PEX19 insertion system
